Proline degradation in Thermaerobacter marianensis DSM 12885

Genome GCF_000184705.1 (Clostridia); 2 of 2 orthologous groups present.

- AdhE, Succinate-semialdehyde dehydrogenase (COG1012; EC 1.2.1.16): TMAR_RS05555 (WP_013495507.1, 499 aa), TMAR_RS07695 (WP_013495928.1, 552 aa), TMAR_RS08955 (WP_013496186.1, 484 aa), TMAR_RS09055 (WP_013496205.1, 477 aa), TMAR_RS09130 (WP_013496221.1, 543 aa), TMAR_RS11240 (WP_013496626.1, 516 aa)
  (1) succinate semialdehyde + NADP(+) + H2O = succinate + NADPH + 2 H(+). (2) succinate semialdehyde + NAD(+) + H2O = succinate + NADH + 2 H(+)
- PutA, Proline dehydrogenase (COG0506; EC 1.5.5.2): TMAR_RS03035 (WP_013495015.1, 309 aa)
  L-proline + a quinone = (S)-1-pyrroline-5-carboxylate + a quinol + H(+)
